L-methionine biosynthesis via de novo pathway in Gillisella taibaishanensis

Class: Amino-acid biosynthesis. Proteins placed by automatic annotation (unreviewed entries).

Sub-pathway: L-homocysteine from O-succinyl-L-homoserine
Step 1 of 1. Genes: metZ (BJF91_07410, A0A1Q9A8V9)
  O-succinyl-L-homoserine + hydrogen sulfide = L-homocysteine + succinate [RHEA:27826]

Sub-pathway: L-homoserine from L-aspartate
Step 1 of 3: aspartate kinase (EC 2.7.2.4). Genes: BJF91_00105 (A0A1Q9A1S0)
  L-aspartate + ATP = 4-phospho-L-aspartate + ADP [RHEA:23776]
Step 2 of 3: aspartate-semialdehyde dehydrogenase (EC 1.2.1.11). Genes: asd (BJF91_01660, A0A1Q9A2J3)
  L-aspartate 4-semialdehyde + phosphate + NADP(+) = 4-phospho-L-aspartate + NADPH + H(+) [RHEA:24284]

Sub-pathway: L-methionine from L-homocysteine (MetH route)
Step 1 of 1: methionine synthase (EC 2.1.1.13). Genes: BJF91_19125 (A0A1Q9A3U4)
  (6S)-5-methyl-5,6,7,8-tetrahydrofolate + L-homocysteine = (6S)-5,6,7,8-tetrahydrofolate + L-methionine [RHEA:11172]

Sub-pathway: O-acetyl-L-homoserine from L-homoserine
Step 1 of 1: homoserine O-acetyltransferase (EC 2.3.1.31). Genes: metAA (BJF91_01205, A0A1Q9A1Y3)
  L-homoserine + acetyl-CoA = O-acetyl-L-homoserine + CoA [RHEA:13701]

Not placed at a step:
Other members. Genes: BJF91_17375 (A0A1Q9A348)
